Organism: Homo sapiens
Evidence: text mining, prediction, high-throughput screens or automatic expansion of pathway diagrams; not curated as such by hand

Text-mined or predicted regulation:
1. [this gene product] ([this gene product]) induces transcription of [this gene product] [ExTRI; PMID 16166624, 22206674]
2. AHR (Aryl hydrocarbon receptor) induces transcription of [this gene product] [ExTRI; PMID 23300953]
3. FOSL1 (Fos-related antigen 1) induces transcription of [this gene product] [ExTRI; PMID 19289495]
4. JUNB (Transcription factor JunB) induces transcription of [this gene product] [ExTRI; PMID 19289495]
5. KAT7 (Histone acetyltransferase KAT7) induces transcription of [this gene product] [ExTRI; PMID 22174410]
6. Transcription factors without a cited paper, each regulates transcription of [this gene product]: CEBPA, ESR1, HNF4A, MITF, STAT1 [PAZAR, DoRothEA confidence D]
7. Phosphorylation at Ser326 by GSK3B [RLIMS-P; PMID 20855292]

Target: GCM1
Identifier: Q9NP62
Protein name: Chorion-specific transcription factor GCMa